Organism: Chroogloeocystis siderophila 5.2 s.c.1. Proteins placed by automatic annotation (unreviewed entries).

Member: anhydro-N-acetylmuramic acid kinase (EC 2.7.1.170). Genes: anmK (NIES1031_12290, A0A1U7HQP7)
  1,6-anhydro-N-acetyl-beta-muramate + ATP + H2O = N-acetyl-D-muramate 6-phosphate + ADP + H(+) [RHEA:24952]

Pathway: 1,6-anhydro-N-acetylmuramate degradation (amino-sugar metabolism) in Chroogloeocystis siderophila 5.2 s.c.1.
